Organism: Hansschlegelia zhihuaiae. Proteins placed by automatic annotation (unreviewed entries).

Sub-pathway: 2-hydroxy-3-oxobutyl phosphate from D-ribulose 5-phosphate
Step 1 of 1: 3,4-dihydroxy-2-butanone-4-phosphate synthase (EC 4.1.99.12). Genes: ribB (EK403_18565, A0A4Q0M8U4)
  D-ribulose 5-phosphate = (2S)-2-hydroxy-3-oxobutyl phosphate + formate + H(+) [RHEA:18457]

Sub-pathway: 5-amino-6-(D-ribitylamino)uracil from GTP
Step 2 of 4: diaminohydroxyphosphoribosylaminopyrimidine deaminase (EC 3.5.4.26); 5-amino-6-(5-phosphoribosylamino)uracil reductase (EC 1.1.1.193). Genes: ribD (EK403_05045, A0A4Q0MP66)
  2,5-diamino-6-hydroxy-4-(5-phosphoribosylamino)-pyrimidine + H2O + H(+) = 5-amino-6-(5-phospho-D-ribosylamino)uracil + NH4(+) [RHEA:21868]
  5-amino-6-(5-phospho-D-ribitylamino)uracil + NADP(+) = 5-amino-6-(5-phospho-D-ribosylamino)uracil + NADPH + H(+) [RHEA:17845]

Sub-pathway: riboflavin from 2-hydroxy-3-oxobutyl phosphate and 5-amino-6-(D-ribitylamino)uracil
Step 1 of 2: 6,7-dimethyl-8-ribityllumazine synthase (EC 2.5.1.78). Genes: ribH (EK403_05035, A0A4Q0MMN5)
  (2S)-2-hydroxy-3-oxobutyl phosphate + 5-amino-6-(D-ribitylamino)uracil = 6,7-dimethyl-8-(1-D-ribityl)lumazine + phosphate + 2 H2O + H(+) [RHEA:26152]

Pathway: riboflavin biosynthesis (cofactor biosynthesis) in Hansschlegelia zhihuaiae.
